Organism: Cupriavidus lacunae. Proteins placed by automatic annotation (unreviewed entries).

Sub-pathway: thiamine diphosphate from thiamine phosphate
Step 1 of 1: thiamine-phosphate kinase (EC 2.7.4.16). Genes: thiL (DN412_36615, A0A370NIV8)
  thiamine phosphate + ATP = thiamine diphosphate + ADP [RHEA:15913]

Not placed at a step:
Member: phosphomethylpyrimidine synthase (EC 4.1.99.17). Genes: thiC (DN412_13640, A0A370NWB0)
  5-amino-1-(5-phospho-beta-D-ribosyl)imidazole + S-adenosyl-L-methionine = 4-amino-2-methyl-5-(phosphooxymethyl)pyrimidine + CO + 5'-deoxyadenosine + formate + L-methionine + 3 H(+) [RHEA:24840]
Member: thiazole synthase (EC 2.8.1.10). Genes: thiG (DN412_13655, A0A370NWB7)
  [ThiS sulfur-carrier protein]-C-terminal-Gly-aminoethanethioate + 2-iminoacetate + 1-deoxy-D-xylulose 5-phosphate = [ThiS sulfur-carrier protein]-C-terminal Gly-Gly + 2-[(2R,5Z)-2-carboxy-4-methylthiazol-5(2H)-ylidene]ethyl phosphate + 2 H2O + H(+) [RHEA:26297]
Other members. Genes: thiD (DN412_13680, A0A370NWC8)

Pathway: thiamine diphosphate biosynthesis (cofactor biosynthesis) in Cupriavidus lacunae.
